Kelley-Seegmiller syndrome pathway
Heterocephalus glaber, Rat Genome Database Pathway Ontology annotations

Identifier: PW:0001938
Synonyms: HPRT deficiency pathway; partial hypoxanthine guanine phosphoribosyltransferase deficiency pathway
Parent terms: is a gout pathway
Evidence codes: ISO sequence orthology

Genes annotated directly: ISO from SMPDB (36):
- Atad1 (ATPase family AAA domain containing 1)
- Prps1l1 (phosphoribosyl pyrophosphate synthetase 1 like 1)
- Aprt (adenine phosphoribosyltransferase)
- Gucy1a2 (guanylate cyclase 1 soluble subunit alpha 2)
- Adss2 (adenylosuccinate synthase 2)
- Guk1 (guanylate kinase 1)
- LOC101711466 (cAMP and cAMP-inhibited cGMP 3',5'-cyclic phosphodiesterase 10A)
- Entpd8 (ectonucleoside triphosphate diphosphohydrolase 8)
- Pnp (purine nucleoside phosphorylase)
- Dguok (deoxyguanosine kinase)
- Nme6 (NME/NM23 nucleoside diphosphate kinase 6)
- Nt5c2 (5'-nucleotidase, cytosolic II)
- Pfas (phosphoribosylformylglycinamidine synthase)
- Nudt5 (nudix hydrolase 5)
- Hprt1 (hypoxanthine phosphoribosyltransferase 1)
- Gmps (guanosine monophosphate synthase)
- Nudt2 (nudix hydrolase 2)
- Entpd5 (ectonucleoside triphosphate diphosphohydrolase 5)
- Gart (phosphoribosylglycinamide formyltransferase, phosphoribosylglycinamide synthetase, phosphoribosylaminoimidazole synthetase)
- Rrm2 (ribonucleotide reductase regulatory subunit M2)
- Atic (5-aminoimidazole-4-carboxamide ribonucleotide formyltransferase/IMP cyclohydrolase)
- Impdh1 (inosine monophosphate dehydrogenase 1)
- Gda (guanine deaminase)
- Ada (adenosine deaminase)
- Gucy1b1 (guanylate cyclase 1 soluble subunit beta 1)
- Xdh (xanthine dehydrogenase)
- Rrm1 (ribonucleotide reductase catalytic subunit M1)
- LOC101717182 (thioredoxin)
- Itpa (inosine triphosphatase)
- Ak1 (adenylate kinase 1)
- Adsl (adenylosuccinate lyase)
- Adcy10 (adenylate cyclase 10)
- Ampd1 (adenosine monophosphate deaminase 1)
- Gmpr (guanosine monophosphate reductase)
- Ppat (phosphoribosyl pyrophosphate amidotransferase)
- Paics (phosphoribosylaminoimidazole carboxylase and phosphoribosylaminoimidazolesuccinocarboxamide synthase)
